One subsystem of EMBL GEMs Hydrogenovibrio marinus DSM 11271, a genome-scale metabolic model of Hydrogenovibrio marinus DSM 11271: 99 reactions and 38 genes.
The model file names no subsystems; reactions are grouped by the subsystem or pathway that their identifiers have in BiGG, VMH, KEGG or MetaCyc, so a group may be only a fragment of its pathway.

- Acetoacetyl-ACP + H+ + NADPH ⇌ (3R)-3-Hydroxyacyl-[acyl-carrier protein] + NADP+ in the cytosol. 3-oxoacyl-[acyl-carrier-protein] reductase (n-C4:0) (EC 1.1.1.100), encoded by WP_029907977.1 or WP_029909874.1.
- (3R)-3-Hydroxyacyl-[acyl-carrier protein] → But-2-enoyl-[acyl-carrier protein] + H2O in the cytosol. 3-hydroxyacyl-[acyl-carrier-protein] dehydratase (n-C4:0) (EC 4.2.1.58), encoded by WP_029909096.1 or WP_029912246.1.
- But-2-enoyl-[acyl-carrier protein] + H+ + NADH → Butyryl-ACP (n-C4:0ACP) + NAD+ in the cytosol. Enoyl-[acyl-carrier-protein] reductase (NADH) (n-C4:0) (EC 2.3.1.-), encoded by WP_029908913.1.
- Butyryl-ACP (n-C4:0ACP) + H+ + Malonyl-[acyl-carrier protein] → 3-Oxohexanoyl-[acyl-carrier protein] + Acyl carrier protein + CO2 in the cytosol. 3-oxoacyl-[acyl-carrier-protein] synthase (n-C6:0) (EC 2.3.1.86), encoded by WP_029909868.1 or WP_029909878.1 or WP_029912248.1.
- 3-Oxohexanoyl-[acyl-carrier protein] + H+ + NADPH ⇌ (R)-3-Hydroxyhexanoyl-[acyl-carrier protein] + NADP+ in the cytosol. 3-oxoacyl-[acyl-carrier-protein] reductase (n-C6:0) (EC 2.3.1.86), encoded by WP_029907977.1 or WP_029909874.1.
- (R)-3-Hydroxyhexanoyl-[acyl-carrier protein] → H2O + Trans-Hex-2-enoyl-[acyl-carrier protein] in the cytosol. 3-hydroxyacyl-[acyl-carrier-protein] dehydratase (n-C6:0) (EC 4.2.1.59), encoded by WP_029909096.1 or WP_029912246.1.
- H+ + NADH + Trans-Hex-2-enoyl-[acyl-carrier protein] → Hexanoyl-ACP (n-C6:0ACP) + NAD+ in the cytosol. Enoyl-[acyl-carrier-protein] reductase (NADH) (n-C6:0) (EC 2.3.1.-), encoded by WP_029908913.1.
- H+ + Hexanoyl-ACP (n-C6:0ACP) + Malonyl-[acyl-carrier protein] → 3-Oxooctanoyl-[acyl-carrier protein] + Acyl carrier protein + CO2 in the cytosol. 3-oxoacyl-[acyl-carrier-protein] synthase (n-C8:0) (EC 2.3.1.86), encoded by WP_029909868.1 or WP_029909878.1 or WP_029912248.1.
- 3-Oxooctanoyl-[acyl-carrier protein] + H+ + NADPH ⇌ (R)-3-Hydroxyoctanoyl-[acyl-carrier protein] + NADP+ in the cytosol. 3-oxoacyl-[acyl-carrier-protein] reductase (n-C8:0) (EC 2.3.1.86), encoded by WP_029907977.1 or WP_029909874.1.
- (R)-3-Hydroxyoctanoyl-[acyl-carrier protein] → H2O + Trans-Oct-2-enoyl-[acyl-carrier protein] in the cytosol. 3-hydroxyacyl-[acyl-carrier-protein] dehydratase (n-C8:0) (EC 4.2.1.59), encoded by WP_029909096.1 or WP_029912246.1.
- H+ + NADH + Trans-Oct-2-enoyl-[acyl-carrier protein] → NAD+ + Octanoyl-ACP (n-C8:0ACP) in the cytosol. Enoyl-[acyl-carrier-protein] reductase (NADH) (n-C8:0) (EC 2.3.1.-), encoded by WP_029908913.1.
- H+ + Malonyl-[acyl-carrier protein] + Octanoyl-ACP (n-C8:0ACP) → 3-Oxodecanoyl-[acyl-carrier protein] + Acyl carrier protein + CO2 in the cytosol. 3-oxoacyl-[acyl-carrier-protein] synthase (n-C10:0) (EC 2.3.1.86), encoded by WP_029909868.1 or WP_029909878.1 or WP_029912248.1.
- 3-Oxodecanoyl-[acyl-carrier protein] + H+ + NADPH ⇌ (R)-3-Hydroxydecanoyl-[acyl-carrier protein] + NADP+ in the cytosol. 3-oxoacyl-[acyl-carrier-protein] reductase (n-C10:0) (EC 2.3.1.86), encoded by WP_029907977.1 or WP_029909874.1.
- (R)-3-Hydroxydecanoyl-[acyl-carrier protein] → H2O + Trans-Dec-2-enoyl-[acyl-carrier protein] in the cytosol. 3-hydroxyacyl-[acyl-carrier-protein] dehydratase (n-C10:0) (EC 4.2.1.59), encoded by WP_029909096.1 or WP_029912246.1.
- H+ + NADH + Trans-Dec-2-enoyl-[acyl-carrier protein] → Decanoyl-ACP (n-C10:0ACP) + NAD+ in the cytosol. Enoyl-[acyl-carrier-protein] reductase (NADH) (n-C10:0) (EC 2.3.1.-), encoded by WP_029908913.1.
- Decanoyl-ACP (n-C10:0ACP) + H+ + Malonyl-[acyl-carrier protein] → 3-Oxododecanoyl-[acyl-carrier protein] + Acyl carrier protein + CO2 in the cytosol. 3-oxoacyl-[acyl-carrier-protein] synthase (n-C12:0) (EC 2.3.1.86), encoded by WP_029909868.1 or WP_029909878.1 or WP_029912248.1.
- 3-Oxododecanoyl-[acyl-carrier protein] + H+ + NADPH ⇌ (R)-3-Hydroxydodecanoyl-[acyl-carrier protein] + NADP+ in the cytosol. 3-oxoacyl-[acyl-carrier-protein] reductase (n-C12:0) (EC 2.3.1.86), encoded by WP_029907977.1 or WP_029909874.1.
- (R)-3-Hydroxydodecanoyl-[acyl-carrier protein] → H2O + Trans-Dodec-2-enoyl-[acyl-carrier protein] in the cytosol. 3-hydroxyacyl-[acyl-carrier-protein] dehydratase (n-C12:0) (EC 4.2.1.59), encoded by WP_029909096.1 or WP_029912246.1.
- H+ + NADH + Trans-Dodec-2-enoyl-[acyl-carrier protein] → Dodecanoyl-ACP (n-C12:0ACP) + NAD+ in the cytosol. Enoyl-[acyl-carrier-protein] reductase (NADH) (n-C12:0) (EC 2.3.1.-), encoded by WP_029908913.1.
- Dodecanoyl-ACP (n-C12:0ACP) + H+ + Malonyl-[acyl-carrier protein] → 3-Oxotetradecanoyl-[acyl-carrier protein] + Acyl carrier protein + CO2 in the cytosol. 3-oxoacyl-[acyl-carrier-protein] synthase (n-C14:0) (EC 2.3.1.86), encoded by WP_029909868.1 or WP_029909878.1 or WP_029912248.1.
- 3-Oxotetradecanoyl-[acyl-carrier protein] + H+ + NADPH ⇌ (R)-3-Hydroxytetradecanoyl-[acyl-carrier protein] + NADP+ in the cytosol. 3-oxoacyl-[acyl-carrier-protein] reductase (n-C14:0) (EC 2.3.1.86), encoded by WP_029907977.1 or WP_029909874.1.
- (R)-3-Hydroxytetradecanoyl-[acyl-carrier protein] → H2O + Trans-Tetradec-2-enoyl-[acyl-carrier protein] in the cytosol. 3-hydroxyacyl-[acyl-carrier-protein] dehydratase (n-C14:0) (EC 4.2.1.59), encoded by WP_029909096.1 or WP_029912246.1.
- H+ + NADH + Trans-Tetradec-2-enoyl-[acyl-carrier protein] → Myristoyl-ACP (n-C14:0ACP) + NAD+ in the cytosol. Enoyl-[acyl-carrier-protein] reductase (NADH) (n-C14:0) (EC 2.3.1.-), encoded by WP_029908913.1.
- H+ + Malonyl-[acyl-carrier protein] + Myristoyl-ACP (n-C14:0ACP) → 3-Oxohexadecanoyl-[acyl-carrier protein] + Acyl carrier protein + CO2 in the cytosol. 3-oxoacyl-[acyl-carrier-protein] synthase (n-C16:0) (EC 2.3.1.86), encoded by WP_029909868.1 or WP_029909878.1 or WP_029912248.1.
- 3-Oxohexadecanoyl-[acyl-carrier protein] + H+ + NADPH ⇌ R-3-hydroxypalmitoyl-[acyl-carrier protein] + NADP+ in the cytosol. 3-oxoacyl-[acyl-carrier-protein] reductase (n-C16:0) (EC 2.3.1.86), encoded by WP_029907977.1 or WP_029909874.1.
- R-3-hydroxypalmitoyl-[acyl-carrier protein] → H2O + Trans-Hexadec-2-enoyl-[acyl-carrier protein] in the cytosol. 3-hydroxyacyl-[acyl-carrier-protein] dehydratase (n-C16:0) (EC 4.2.1.59), encoded by WP_029909096.1 or WP_029912246.1.
- H+ + NADH + Trans-Hexadec-2-enoyl-[acyl-carrier protein] → NAD+ + Palmitoyl-ACP (n-C16:0ACP) in the cytosol. Enoyl-[acyl-carrier-protein] reductase (NADH) (n-C16:0) (EC 1.3.1.9), encoded by WP_029908913.1.
- H+ + Malonyl-[acyl-carrier protein] + Palmitoyl-ACP (n-C16:0ACP) → 3-Oxooctadecanoyl-[acyl-carrier protein] + Acyl carrier protein + CO2 in the cytosol. 3-oxoacyl-[acyl-carrier-protein] synthase (n-C18:0) (EC 2.3.1.41), encoded by WP_029909868.1 or WP_029909878.1 or WP_029912248.1.
- 3-Oxooctadecanoyl-[acyl-carrier protein] + H+ + NADPH ⇌ (R)-3-Hydroxyoctadecanoyl-[acyl-carrier protein] + NADP+ in the cytosol. 3-oxoacyl-[acyl-carrier-protein] reductase (n-C18:0) (EC 1.1.1.100), encoded by WP_029907977.1 or WP_029909874.1.
- (R)-3-Hydroxyoctadecanoyl-[acyl-carrier protein] → H2O + Trans-octadec-2-enoyl-[acyl-carrier protein] in the cytosol. 3-hydroxyacyl-[acyl-carrier-protein] dehydratase (n-C18:0) (EC 4.2.1.61), encoded by WP_029909096.1 or WP_029912246.1.
- H+ + NADH + Trans-octadec-2-enoyl-[acyl-carrier protein] → NAD+ + Octadecanoyl-ACP (n-C18:0ACP) in the cytosol. Enoyl-[acyl-carrier-protein] reductase (NADH) (n-C18:0) (EC 1.3.1.9), encoded by WP_029908913.1.
- H+ + NADPH + Trans-octadec-2-enoyl-[acyl-carrier protein] → NADP+ + Octadecanoyl-ACP (n-C18:0ACP) in the cytosol. Enoyl-[acyl-carrier-protein] reductase (NADPH) (n-C18:0) (EC 1.3.1.10), encoded by WP_029908913.1.
- Acyl carrier protein + ATP + Tetradecanoate (n-C14:0) → AMP + Myristoyl-ACP (n-C14:0ACP) + Diphosphate in the cytosol. Acyl-[acyl-carrier-protein] synthetase (n-C14:0) (EC 6.2.1.20), encoded by WP_029911330.1 or WP_081822732.1 or (WP_029909872.1 and WP_029911330.1).
- Acyl carrier protein + ATP + Tetradecenoate (n-C14:1) → AMP + Diphosphate + Cis-tetradec-7-enoyl-[acyl-carrier protein] (n-C14:1) in the cytosol. Acyl-[acyl-carrier-protein] synthetase  (n-C14:1) (EC 6.2.1.20), encoded by WP_029911330.1 or WP_081822732.1 or (WP_029909872.1 and WP_029911330.1).
- H+ + Malonyl-[acyl-carrier protein] + Cis-tetradec-7-enoyl-[acyl-carrier protein] (n-C14:1) → 3-oxo-cis-palm-9-eoyl-[acyl-carrier protein] + Acyl carrier protein + CO2 in the cytosol. 3-oxoacyl-[acyl-carrier-protein] synthase (n-C16:1) (EC 2.3.1.41), encoded by WP_029909868.1 or WP_029909878.1 or WP_029912248.1.
- 3-oxo-cis-palm-9-eoyl-[acyl-carrier protein] + H+ + NADPH → (R)-3-hydroxy-cis-palm-9-eoyl-[acyl-carrier protein] + NADP+ in the cytosol. 3-oxoacyl-[acyl-carrier-protein] reductase (n-C16:1) (EC 1.1.1.100), encoded by WP_029907977.1 or WP_029909874.1.
- (R)-3-hydroxy-cis-palm-9-eoyl-[acyl-carrier protein] → H2O + Trans-3-cis-9-palmitoleoyl-[acyl-carrier protein] in the cytosol. 3-hydroxyacyl-[acyl-carrier-protein] dehydratase (n-C16:1) (EC 4.2.1.61), encoded by WP_029909096.1 or WP_029912246.1.
- H+ + NADH + Trans-3-cis-9-palmitoleoyl-[acyl-carrier protein] → Cis-hexadec-9-enoyl-[acyl-carrier protein] (n-C16:1) + NAD+ in the cytosol. Enoyl-[acyl-carrier-protein] reductase (NADH) (n-C16:1) (EC 1.3.1.9), encoded by WP_029908913.1.
- H+ + Cis-hexadec-9-enoyl-[acyl-carrier protein] (n-C16:1) + Malonyl-[acyl-carrier protein] → 3-oxo-cis-vacc-11-enoyl-[acyl-carrier protein] + Acyl carrier protein + CO2 in the cytosol. 3-oxoacyl-[acyl-carrier-protein] synthase (n-C18:1) (EC 2.3.1.179), encoded by WP_029909868.1 or WP_029909878.1 or WP_029912248.1.
- 3-oxo-cis-vacc-11-enoyl-[acyl-carrier protein] + H+ + NADPH → (R)-3-hydroxy-cis-vacc-11-enoyl-[acyl-carrier protein] + NADP+ in the cytosol. 3-oxoacyl-[acyl-carrier-protein] reductase (n-C18:1) (EC 1.1.1.100), encoded by WP_029907977.1 or WP_029909874.1.
- (R)-3-hydroxy-cis-vacc-11-enoyl-[acyl-carrier protein] → H2O + Trans-3-cis-11-vacceoyl-[acyl-carrier protein] in the cytosol. 3-hydroxyacyl-[acyl-carrier-protein] dehydratase (n-C18:1) (EC 4.2.1.61), encoded by WP_029909096.1 or WP_029912246.1.
- H+ + NADH + Trans-3-cis-11-vacceoyl-[acyl-carrier protein] → NAD+ + Cis-octadec-11-enoyl-[acyl-carrier protein] (n-C18:1) in the cytosol. Enoyl-[acyl-carrier-protein] reductase (NADH) (n-C18:1) (EC 1.3.1.9), encoded by WP_029908913.1.
- H+ + NADPH + Trans-3-cis-11-vacceoyl-[acyl-carrier protein] → NADP+ + Cis-octadec-11-enoyl-[acyl-carrier protein] (n-C18:1) in the cytosol. Enoyl-[acyl-carrier-protein] reductase (NADPH) (n-C18:1) (EC 1.3.1.10), encoded by WP_029908913.1.
- Acyl carrier protein + ATP + Hexadecanoate (n-C16:0) → AMP + Palmitoyl-ACP (n-C16:0ACP) + Diphosphate in the cytosol. Acyl-[acyl-carrier-protein] synthetase  (n-C16:0) (EC 6.2.1.20), encoded by WP_029911330.1 or WP_081822732.1 or (WP_029909872.1 and WP_029911330.1).
- Acyl carrier protein + ATP + Hexadecenoate (n-C16:1) → AMP + Cis-hexadec-9-enoyl-[acyl-carrier protein] (n-C16:1) + Diphosphate in the cytosol. Acyl-[acyl-carrier-protein] synthetase  (n-C16:1), encoded by WP_029911330.1 or WP_081822732.1 or (WP_029909872.1 and WP_029911330.1).
- Acyl carrier protein + ATP + Octadecenoate (n-C18:1) → AMP + Cis-octadec-11-enoyl-[acyl-carrier protein] (n-C18:1) + Diphosphate in the cytosol. Acyl-[acyl-carrier-protein] synthetase  (n-C18:1), encoded by WP_029911330.1 or WP_081822732.1 or (WP_029909872.1 and WP_029911330.1).
- Acyl carrier protein + ATP + Octadecanoate (n-C18:0) → AMP + Octadecanoyl-ACP (n-C18:0ACP) + Diphosphate in the cytosol. Acyl-[acyl-carrier-protein] synthetase  (n-C18:0) (EC 6.2.1.20), encoded by WP_081822732.1 or (WP_029909872.1 and WP_029911330.1).
- Acyl carrier protein + ATP + Dodecanoate (n-C12:0) → AMP + Dodecanoyl-ACP (n-C12:0ACP) + Diphosphate in the cytosol. Acyl-[acyl-carrier-protein] synthetase  (n-C12:0) (EC 6.2.1.), encoded by WP_081822732.1 or (WP_029909872.1 and WP_029911330.1).
- Acyl carrier protein + ATP + Decanoate (n-C10:0) → AMP + Decanoyl-ACP (n-C10:0ACP) + Diphosphate in the cytosol. Acyl-[acyl-carrier-protein] synthetase  (n-C10:0) (EC 6.2.1.20), encoded by WP_081822732.1 or (WP_029909872.1 and WP_029911330.1).
- Decanoyl-ACP (n-C10:0ACP) + H2O → Acyl carrier protein + Decanoate (n-C10:0) + H+ in the cytosol. Fatty-acyl-ACP hydrolase (EC 3.1.2.21), no gene assigned.
- Acyl carrier protein + ATP + Octanoate (n-C8:0) → AMP + Octanoyl-ACP (n-C8:0ACP) + Diphosphate in the cytosol. Acyl-[acyl-carrier-protein] synthetase  (n-C8:0) (EC 6.2.1.), encoded by WP_081822732.1 or (WP_029909872.1 and WP_029911330.1).
- H2O + Octanoyl-ACP (n-C8:0ACP) → Acyl carrier protein + H+ + Octanoate (n-C8:0) in the cytosol. Fatty-acyl-ACP hydrolase (EC 3.1.2.21), no gene assigned.
- H+ + NADPH + Trans-3-cis-9-palmitoleoyl-[acyl-carrier protein] → Cis-hexadec-9-enoyl-[acyl-carrier protein] (n-C16:1) + NADP+ in the cytosol. Enoyl-[acyl-carrier-protein] reductase (NADPH) (n-C16:1) (EC 1.3.1.10), encoded by WP_029908913.1.
- H+ + NADPH + Trans-Hexadec-2-enoyl-[acyl-carrier protein] → NADP+ + Palmitoyl-ACP (n-C16:0ACP) in the cytosol. Enoyl-[acyl-carrier-protein] reductase (NADPH) (n-C16:0) (EC 1.3.1.10), encoded by WP_029908913.1.
- H+ + NADPH + Trans-Tetradec-2-enoyl-[acyl-carrier protein] → Myristoyl-ACP (n-C14:0ACP) + NADP+ in the cytosol. Enoyl-[acyl-carrier-protein] reductase (NADPH) (n-C14:0) (EC 2.3.1.86), encoded by WP_029908913.1.
- H+ + NADPH + Trans-Dodec-2-enoyl-[acyl-carrier protein] → Dodecanoyl-ACP (n-C12:0ACP) + NADP+ in the cytosol. Enoyl-[acyl-carrier-protein] reductase (NADPH) (n-C12:0) (EC 2.3.1.86), encoded by WP_029908913.1.
- H+ + NADPH + Trans-Dec-2-enoyl-[acyl-carrier protein] → Decanoyl-ACP (n-C10:0ACP) + NADP+ in the cytosol. Enoyl-[acyl-carrier-protein] reductase (NADPH) (n-C10:0) (EC 2.3.1.86), encoded by WP_029908913.1.
- Trans-Dec-2-enoyl-[acyl-carrier protein] ⇌ Cis-dec-3-enoyl-[acyl-carrier protein] (n-C10:1) in the cytosol. Trans-2-decenoyl-ACP isomerase, encoded by WP_029912246.1.
- Cis-dec-3-enoyl-[acyl-carrier protein] (n-C10:1) + H+ + Malonyl-[acyl-carrier protein] → 3-oxo-cis-dodec-5-enoyl-[acyl-carrier protein] + Acyl carrier protein + CO2 in the cytosol. 3-oxoacyl-[acyl-carrier-protein] synthase (n-C12:1) (EC 2.3.1.41), encoded by WP_029909868.1 or WP_029909878.1 or WP_029912248.1.
- 3-oxo-cis-dodec-5-enoyl-[acyl-carrier protein] + H+ + NADPH → (R)-3-hydroxy-cis-dodec-5-enoyl-[acyl-carrier protein] + NADP+ in the cytosol. 3-oxoacyl-[acyl-carrier-protein] reductase (n-C12:1) (EC 1.1.1.100), encoded by WP_029907977.1 or WP_029909874.1.
- (R)-3-hydroxy-cis-dodec-5-enoyl-[acyl-carrier protein] → H2O + Trans-3-cis-5-dodecenoyl-[acyl-carrier protein] in the cytosol. 3-hydroxyacyl-[acyl-carrier-protein] dehydratase (n-C12:1) (EC 4.2.1.61), encoded by WP_029909096.1 or WP_029912246.1.
- H+ + NADH + Trans-3-cis-5-dodecenoyl-[acyl-carrier protein] → Cis-dodec-5-enoyl-[acyl-carrier protein] (n-C12:1) + NAD+ in the cytosol. Enoyl-[acyl-carrier-protein] reductase (NADH) (n-C12:1) (EC 1.3.1.9), encoded by WP_029908913.1.
- Cis-dodec-5-enoyl-[acyl-carrier protein] (n-C12:1) + H+ + Malonyl-[acyl-carrier protein] → 3-oxo-cis-myristol-7-eoyl-[acyl-carrier protein] + Acyl carrier protein + CO2 in the cytosol. 3-oxoacyl-[acyl-carrier-protein] synthase (n-C14:1) (EC 2.3.1.41), encoded by WP_029909868.1 or WP_029909878.1 or WP_029912248.1.
- 3-oxo-cis-myristol-7-eoyl-[acyl-carrier protein] + H+ + NADPH → (R)-3-hydroxy-cis-myristol-7-eoyl-[acyl-carrier protein] + NADP+ in the cytosol. 3-oxoacyl-[acyl-carrier-protein] reductase (n-C14:1) (EC 1.1.1.100), encoded by WP_029907977.1 or WP_029909874.1.
- (R)-3-hydroxy-cis-myristol-7-eoyl-[acyl-carrier protein] → H2O + Trans-3-cis-7-myristoleoyl-[acyl-carrier protein] in the cytosol. 3-hydroxyacyl-[acyl-carrier-protein] dehydratase (n-C14:1) (EC 4.2.1.61), encoded by WP_029909096.1 or WP_029912246.1.
- H+ + NADH + Trans-3-cis-7-myristoleoyl-[acyl-carrier protein] → NAD+ + Cis-tetradec-7-enoyl-[acyl-carrier protein] (n-C14:1) in the cytosol. Enoyl-[acyl-carrier-protein] reductase (NADH) (n-C14:1) (EC 1.3.1.9), encoded by WP_029908913.1.
- H+ + NADPH + Trans-3-cis-7-myristoleoyl-[acyl-carrier protein] → NADP+ + Cis-tetradec-7-enoyl-[acyl-carrier protein] (n-C14:1) in the cytosol. Enoyl-[acyl-carrier-protein] reductase (NADPH) (n-C14:1) (EC 1.3.1.10), encoded by WP_029908913.1.
- H+ + NADPH + Trans-3-cis-5-dodecenoyl-[acyl-carrier protein] → Cis-dodec-5-enoyl-[acyl-carrier protein] (n-C12:1) + NADP+ in the cytosol. Enoyl-[acyl-carrier-protein] reductase (NADPH) (n-C12:1) (EC 1.3.1.10), encoded by WP_029908913.1.
- H+ + NADPH + Trans-Oct-2-enoyl-[acyl-carrier protein] → NADP+ + Octanoyl-ACP (n-C8:0ACP) in the cytosol. Enoyl-[acyl-carrier-protein] reductase (NADPH) (n-C8:0) (EC 2.3.1.86), encoded by WP_029908913.1.
- H+ + NADPH + Trans-Hex-2-enoyl-[acyl-carrier protein] → Hexanoyl-ACP (n-C6:0ACP) + NADP+ in the cytosol. Enoyl-[acyl-carrier-protein] reductase (NADPH) (n-C6:0) (EC 2.3.1.86), encoded by WP_029908913.1.
- But-2-enoyl-[acyl-carrier protein] + H+ + NADPH → Butyryl-ACP (n-C4:0ACP) + NADP+ in the cytosol. Enoyl-[acyl-carrier-protein] reductase (NADPH) (n-C4:0) (EC 2.3.1.86), encoded by WP_029908913.1.
- 2 D-Alanine + ATP ⇌ ADP + D-Alanyl-D-alanine + H+ + Phosphate in the cytosol. D-alanine-D-alanine ligase (reversible) (EC 6.3.2.4), encoded by WP_081822817.1.
- D-Alanyl-D-alanine + ATP + UDP-N-acetylmuramoyl-L-alanyl-D-gamma-glutamyl-meso-2,6-diaminopimelate → ADP + H+ + Phosphate + UDP-N-acetylmuramoyl-L-alanyl-D-glutamyl-meso-2,6-diaminopimeloyl-D-alanyl-D-alanine in the cytosol. UDP-N-acetylmuramoyl-L-alanyl-D-glutamyl-meso-2,6-diaminopimeloyl-D-alanyl-D-alanine synthetase (EC 6.3.2.10), encoded by WP_051623185.1.
- Undecaprenyl phosphate + UDP-N-acetylmuramoyl-L-alanyl-D-glutamyl-meso-2,6-diaminopimeloyl-D-alanyl-D-alanine → Undecaprenyl-diphospho-N-acetylmuramoyl-L-alanyl-D-glutamyl-meso-2,6-diaminopimeloyl-D-alanyl-D-alanine + UMP in the cytosol. Phospho-N-acetylmuramoyl-pentapeptide-transferase (meso-2,6-diaminopimelate) (EC 2.7.8.13), encoded by WP_029907969.1.
- UDP-N-acetyl-D-glucosamine + Undecaprenyl-diphospho-N-acetylmuramoyl-L-alanyl-D-glutamyl-meso-2,6-diaminopimeloyl-D-alanyl-D-alanine → H+ + Undecaprenyl-diphospho-N-acetylmuramoyl-(N-acetylglucosamine)-L-ala-D-glu-meso-2,6-diaminopimeloyl-D-ala-D-ala + UDP in the cytosol. UDP-N-acetylglucosamine-N-acetylmuramyl-(pentapeptide)pyrophosphoryl-undecaprenol N-acetylglucosamine transferase (EC 2.4.1.227), encoded by WP_029907975.1.
- Ethanolamine → Acetaldehyde + Ammonium in the cytosol. Ethanolamine ammonia-lyase (EC 4.3.1.7), encoded by WP_029909448.1 and WP_029909451.1.
- ATP [cytosol] + CoA [cytosol] + H+ [periplasm] + Tetradecenoate (n-C14:1) [periplasm] → AMP [cytosol] + H+ [cytosol] + Diphosphate [cytosol] + Tetradecenoyl-CoA (n-C14:1CoA) [cytosol]. Fatty-acid-CoA ligase (tetradecenoate transport via vectoral Co-A coupling), no gene assigned.
- H2O + Tetradecenoyl-CoA (n-C14:1CoA) → CoA + H+ + Tetradecenoate (n-C14:1) in the cytosol. Fatty-acid-CoA thioesterase (tetradecenoate), no gene assigned.
- ATP [cytosol] + CoA [cytosol] + H+ [periplasm] + Hexadecenoate (n-C16:1) [periplasm] → AMP [cytosol] + H+ [cytosol] + Hexadecenoyl-CoA (n-C16:1CoA) [cytosol] + Diphosphate [cytosol]. Fatty-acid-CoA ligase (hexadecenoate transport via vectoral Co-A coupling), no gene assigned.
- H2O + Hexadecenoyl-CoA (n-C16:1CoA) → CoA + H+ + Hexadecenoate (n-C16:1) in the cytosol. Fatty-acid-CoA thioesterase (hexadecenoate), no gene assigned.
- Acetyl-CoA + D-Glucosamine 1-phosphate → N-Acetyl-D-glucosamine 1-phosphate + CoA + H+ in the cytosol. Glucosamine-1-phosphate N-acetyltransferase (EC 2.3.1.157), encoded by WP_029911680.1.
- N-Acetyl-D-glucosamine 1-phosphate + H+ + UTP → Diphosphate + UDP-N-acetyl-D-glucosamine in the cytosol. UDP-N-acetylglucosamine diphosphorylase (EC 2.7.7.23), encoded by WP_029911680.1.
- Phosphoenolpyruvate + UDP-N-acetyl-D-glucosamine → Phosphate + UDP-N-acetyl-3-O-(1-carboxyvinyl)-D-glucosamine in the cytosol. UDP-N-acetylglucosamine 1-carboxyvinyltransferase (EC 2.5.1.7), encoded by WP_029909327.1.
- H+ + NADPH + UDP-N-acetyl-3-O-(1-carboxyvinyl)-D-glucosamine → NADP+ + UDP-N-acetylmuramate in the cytosol. UDP-N-acetylenolpyruvoylglucosamine reductase (EC 1.3.1.98), encoded by WP_029909135.1.
- L-Alanine + ATP + UDP-N-acetylmuramate → ADP + H+ + Phosphate + UDP-N-acetylmuramoyl-L-alanine in the cytosol. UDP-N-acetylmuramoyl-L-alanine synthetase (EC 6.3.2.8), encoded by WP_029908015.1.
- ATP + D-Glutamate + UDP-N-acetylmuramoyl-L-alanine → ADP + H+ + Phosphate + UDP-N-acetylmuramoyl-L-alanyl-D-glutamate in the cytosol. UDP-N-acetylmuramoyl-L-alanyl-D-glutamate synthetase (EC 6.3.2.9), encoded by WP_029907971.1.
- Meso-2,6-Diaminoheptanedioate + ATP + UDP-N-acetylmuramoyl-L-alanyl-D-glutamate → ADP + H+ + Phosphate + UDP-N-acetylmuramoyl-L-alanyl-D-gamma-glutamyl-meso-2,6-diaminopimelate in the cytosol. UDP-N-acetylmuramoyl-L-alanyl-D-glutamyl-meso-2,6-diaminopimelate synthetase (EC 6.3.2.13), encoded by WP_051623184.1.
- D-Glucose 1-phosphate + H+ + UTP → Diphosphate + UDPglucose in the cytosol. UTP-glucose-1-phosphate uridylyltransferase (irreversible) (EC 2.7.7.9), encoded by WP_035629996.1.
- H2O + 2 NAD+ + UDPglucose → 3 H+ + 2 NADH + UDP-D-glucuronate in the cytosol. UDPglucose 6-dehydrogenase (EC 1.1.1.22), encoded by WP_029908079.1 or WP_029913198.1.
- D-Fructose 6-phosphate + L-Glutamine → D-Glucosamine 6-phosphate + L-Glutamate in the cytosol. Glutamine-fructose-6-phosphate transaminase (EC 2.6.1.16), encoded by WP_029907697.1.
- D-Glucosamine 1-phosphate ⇌ D-Glucosamine 6-phosphate in the cytosol. Phosphoglucosamine mutase (EC 5.4.2.10), encoded by WP_029909742.1 or WP_029911954.1.
- D-Glutamate ⇌ L-Glutamate in the cytosol. Glutamate racemase (EC 5.1.1.3), encoded by WP_029912090.1.
- GDP + H+ + D-Mannose 1-phosphate → GDP-D-mannose + Phosphate in the cytosol. Mannose-1-phosphate guanylyltransferase (GDP) (EC 2.7.7.22), encoded by WP_029907734.1 or WP_081822695.1.
- GDP-D-mannose + H2O → GDP + H+ + D-Mannose in the cytosol. GDP-mannose mannosyl hydrolase, encoded by WP_029907717.1.
- H2O + 1D-myo-Inositol 1-phosphate → Myo-Inositol + Phosphate in the cytosol. Myo-inositol 1-phosphatase (EC 3.1.3.25), encoded by WP_029908088.1 or WP_029909308.1.
- DTDP-4-dehydro-6-deoxy-L-mannose + H+ + NADPH → DTDP-L-rhamnose + NADP+ in the cytosol. DTDP-4-dehydrorhamnose reductase (EC 1.1.1.133), encoded by WP_029907750.1.
- H2O + Undecaprenyl diphosphate → H+ + Phosphate + Undecaprenyl phosphate in the cytosol. Undecaprenyl-diphosphatase, encoded by WP_029910215.1.
- Undecaprenyl phosphate + Uridine 5''-diphospho-{beta}-4-deoxy-4-amino-L-arabinose → Undecaprenyl phosphate-4-amino-4-deoxy-L-arabinose + UDP in the cytosol. Undecaprenyl phosphate 4-amino-4-deoxy L-arabinose synthase, encoded by WP_029907877.1.
- H2O + Undecaprenyl diphosphate → H+ + Phosphate + Undecaprenyl phosphate in the extracellular space. Undecaprenyl-diphosphatase (periplasm), encoded by WP_029910215.1.

Subsystem: Cell Envelope Biosynthesis